Glutathione biosynthesis in Sphingomonas endophytica

Class: Sulfur metabolism. Proteins placed by automatic annotation (unreviewed entries).

Sub-pathway: glutathione from L-cysteine and L-glutamate
Step 2 of 2: glutathione synthase (EC 6.3.2.3). Genes: gshB (NS334_07570, A0A147I4T3)
  gamma-L-glutamyl-L-cysteine + glycine + ATP = glutathione + ADP + phosphate + H(+) [RHEA:13557]
